L-valine degradation in Oceanicola granulosus HTCC2516

Class: Amino-acid degradation. Proteins placed by automatic annotation (unreviewed entries).

Member: 3-hydroxyisobutyrate dehydrogenase (EC 1.1.1.31). Genes: OG2516_03038 (Q2CA17)
  3-hydroxy-2-methylpropanoate + NAD(+) = 2-methyl-3-oxopropanoate + NADH + H(+) [RHEA:17681]
